Pathway: Glyoxylate and dicarboxylate metabolism - Halioxenophilus aromaticivorans
KEGG pathway haro00630
Organism: Halioxenophilus aromaticivorans (Prokaryotes > Bacteria > other Gammaproteobacteria > Halioxenophilus)
The steps and any description are KEGG's general ones. This genome's genes are matched to them by orthology.
Only part of this genome's gene assignments is listed here.
Class: Metabolism > Carbohydrate metabolism

Glyoxylate cycle (module M00012, complete in this genome)
(1) Acetyl-CoA + Oxaloacetate <=> Citrate. Citrate + CoA <=> Acetyl-CoA + H2O + Oxaloacetate (R00351, EC 2.3.3.1, 2.3.3.5). Catalysed by citrate synthase: gltA (R50071_32500); 2-methylcitrate synthase: prpC (R50071_31630).
(2) Citrate <=> cis-Aconitate. Citrate <=> cis-Aconitate + H2O (R01325, EC 4.2.1.3). Catalysed by aconitate hydratase 2 / 2-methylisocitrate dehydratase: acnB (R50071_28970); aconitate hydratase A / 2-methylisocitrate dehydratase: acnA (R50071_22240).
(3) cis-Aconitate <=> Isocitrate. Isocitrate <=> cis-Aconitate + H2O (R01900, EC 4.2.1.3). Catalysed by aconitate hydratase 2 / 2-methylisocitrate dehydratase: acnB; aconitate hydratase A / 2-methylisocitrate dehydratase: acnA.
(4) Isocitrate => Glyoxylate. Reaction R00479.
(5) Acetyl-CoA + Glyoxylate <=> (S)-Malate. (S)-Malate + CoA <=> Acetyl-CoA + H2O + Glyoxylate (R00472, EC 2.3.3.9). Catalysed by malate synthase: R50071_33630.
(6) (S)-Malate <=> Oxaloacetate. Reaction R00342.

Further reactions
* Acetyl-CoA => Acetoacetyl-CoA. 2 Acetyl-CoA <=> CoA + Acetoacetyl-CoA (R00238, EC 2.3.1.9). Catalysed by acetyl-CoA C-acetyltransferase: R50071_06800, R50071_14170.
* Acetoacetyl-CoA => (R)-3-Hydroxybutanoyl-CoA. (R)-3-Hydroxybutanoyl-CoA + NADP+ <=> Acetoacetyl-CoA + NADPH + H+ (R01977, EC 1.1.1.36). Catalysed by acetoacetyl-CoA reductase: fabG_1 (R50071_08330).
* Glycine => Ammonia. Glycine + Tetrahydrofolate + NAD+ <=> 5,10-Methylenetetrahydrofolate + Ammonia + CO2 + NADH + H+ (R01221, EC 1.4.1.27). Catalysed by glycine cleavage system P protein (glycine dehydrogenase): gcvP (R50071_49250); dihydrolipoyl dehydrogenase: lpdA_1 (R50071_32450), lpdA_2 (R50071_35420); glycine cleavage system T protein (aminomethyltransferase): gcvT (R50071_49240); glycine cleavage system H protein: gcvH (R50071_43360).
* N-Formylderivatives => Formate. 10-Formyltetrahydrofolate + H2O <=> Formate + Tetrahydrofolate (R00944, EC 3.5.1.10). Catalysed by formyltetrahydrofolate deformylase: purU (R50071_32870).

Modules complete in this genome
* Glyoxylate cycle (M00012)
* Glycine cleavage system (M00621)
